Isoleucine biosynthesis from threonine

Organism: Oryza minuta
Source: Plant Reactome R-OMI-1119460; GO: L-isoleucine biosynthetic process (GO:1901705)

Inferred computationally, by protein orthology, from the curated rice pathway; names of forms and residue numbers follow that pathway's proteins.

Parent pathway: Amino acid biosynthesis

Steps in order:

Reaction 1: threonine ammonia-lyase
Equation: L-Thr → 2OBUTA + NH3
Location: cytosol
Catalysed by: MiLcomp139842_c0_seq1, threonine deaminase activity (EC 4.3.1.19)
Where:
  L-Thr = L-threonine zwitterion
  2OBUTA = 2-oxobutanoate
Leads to: step 2

Reaction 2: acetolactate synthase
Equation: 2OBUTA + PYR → 2-aceto-2-hydroxy-butyrate + CO2
Location: cytosol
Catalysed by: acetolactate synthase, acetolactate synthase activity (EC 2.2.1.6)
Where:
  PYR = pyruvate
  2-aceto-2-hydroxy-butyrate = (S)-2-acetyl-2-hydroxybutanoic acid
  acetolactate synthase = any of Homologues of ACT domain containing protein (LOC_OS11G14950.1), MiLcomp131324_c1_seq1, Homologues of MYB family transcription factor (LOC_OS02G34630.1), Homologues of Indole-3-pyruvic acid decarboxylase (LOC_OS07G49250.1), MiLcomp129809_c0_seq1, Homologues of tartronate-semialdehyde synthase
  Homologues of ACT domain containing protein (LOC_OS11G14950.1) = any of MiLcomp138620_c1_seq5, MiLcomp127999_c0_seq1, MiLcomp138620_c1_seq2, MiLcomp138620_c1_seq1, MiLcomp138620_c1_seq3, MiLcomp138620_c1_seq4
  Homologues of MYB family transcription factor (LOC_OS02G34630.1) = any of MiLcomp143339_c0_seq1, MiLcomp143339_c0_seq2
  Homologues of Indole-3-pyruvic acid decarboxylase (LOC_OS07G49250.1) = any of MiLcomp139387_c1_seq1, MiLcomp138937_c0_seq1
  Homologues of tartronate-semialdehyde synthase = any of MiLcomp139387_c1_seq1, MiLcomp138937_c0_seq1
Leads to: step 3

Reaction 3: ketol-acid reductoisomerase
Equation: 2-aceto-2-hydroxy-butyrate + NADPH + H+ → 2,3-dihydroxy-3-methylvalerate + NADP+
Location: cytosol
Catalysed by: Homologues of ketol-acid reductoisomerase (LOC_OS05G49800.1), ketol-acid reductoisomerase activity (EC 1.1.1.86)
Where:
  2,3-dihydroxy-3-methylvalerate = (2R,3R)-2,3-dihydroxy-3-methylpentanoic acid
  Homologues of ketol-acid reductoisomerase (LOC_OS05G49800.1) = any of MiLcomp125203_c0_seq1, MiLcomp133950_c0_seq1, MiLcomp136071_c0_seq1, MiLcomp129450_c0_seq1
Leads to: step 4

Reaction 4: dihydroxy-acid dehydratase
Equation: 2,3-dihydroxy-3-methylvalerate → 2-keto-3-methyl-valerate + H2O
Location: cytosol
Catalysed by: MiLcomp138060_c0_seq1, dihydroxy-acid dehydratase activity (EC 4.2.1.9)
Where:
  2-keto-3-methyl-valerate = (S)-3-methyl-2-oxovaleric acid
Leads to: step 5

Reaction 5: branched-chain amino acid aminotransferase
Equation: 2-keto-3-methyl-valerate + L-Glu → L-Ile + 2OG
Location: cytosol
Catalysed by: Homologues of aminotransferase domain containing protein (LOC_OS04G47190.1), branched-chain-amino-acid:2-oxoglutarate transaminase activity (EC 2.6.1.42)
Where:
  L-Glu = L-glutamate(1-)
  L-Ile = L-isoleucine zwitterion
  2OG = 2-oxoglutarate(2-)
  Homologues of aminotransferase domain containing protein (LOC_OS04G47190.1) = any of MiLcomp129036_c0_seq1, MiLcomp135152_c0_seq2, MiLcomp135175_c0_seq2, MiLcomp135175_c0_seq3, MiLcomp135152_c0_seq1, MiLcomp135175_c0_seq1, MiLcomp135175_c0_seq4

Participating genes (25): MiLcomp125203_c0_seq1, MiLcomp127999_c0_seq1, MiLcomp129036_c0_seq1, MiLcomp129450_c0_seq1, MiLcomp129809_c0_seq1, MiLcomp131324_c1_seq1, MiLcomp133950_c0_seq1, MiLcomp135152_c0_seq1, MiLcomp135152_c0_seq2, MiLcomp135175_c0_seq1, MiLcomp135175_c0_seq2, MiLcomp135175_c0_seq3, MiLcomp135175_c0_seq4, MiLcomp136071_c0_seq1, MiLcomp138060_c0_seq1, MiLcomp138620_c1_seq1, MiLcomp138620_c1_seq2, MiLcomp138620_c1_seq3, MiLcomp138620_c1_seq4, MiLcomp138620_c1_seq5, MiLcomp138937_c0_seq1, MiLcomp139387_c1_seq1, MiLcomp139842_c0_seq1, MiLcomp143339_c0_seq1, MiLcomp143339_c0_seq2